Organism: Paenalicyclobacillus macrosporangiidus. Proteins placed by automatic annotation (unreviewed entries).

Sub-pathway: menaquinol from 1,4-dihydroxy-2-naphthoate
Step 1 of 2: 1,4-dihydroxy-2-naphthoate polyprenyltransferase (EC 2.5.1.74). Genes: menA (SAMN05421543_109123, A0A1I7JD45)
  an all-trans-polyprenyl diphosphate + 1,4-dihydroxy-2-naphthoate + H(+) = a 2-demethylmenaquinol + CO2 + diphosphate [RHEA:26478]
Step 2 of 2: demethylmenaquinone methyltransferase (EC 2.1.1.163). Genes: menG (SAMN05421543_12729, A0A1I7L7E5)
  a 2-demethylmenaquinol + S-adenosyl-L-methionine = a menaquinol + S-adenosyl-L-homocysteine + H(+) [RHEA:42640]

Not placed at a step:
Member: o-succinylbenzoate--CoA ligase (EC 6.2.1.26). Genes: menE (SAMN05421543_109121, A0A1I7JD80)
  2-succinylbenzoate + ATP + CoA = 2-succinylbenzoyl-CoA + AMP + diphosphate [RHEA:17009]
Member: 2-succinyl-5-enolpyruvyl-6-hydroxy-3-cyclohexene-1-carboxylic-acid synthase (EC 2.2.1.9). Genes: menD (SAMN05421543_109119, A0A1I7JD06)
  isochorismate + 2-oxoglutarate + H(+) = 5-enolpyruvoyl-6-hydroxy-2-succinyl-cyclohex-3-ene-1-carboxylate + CO2 [RHEA:25593]
Member: 2-succinyl-6-hydroxy-2,4-cyclohexadiene-1-carboxylate synthase (EC 4.2.99.20). Genes: menH (SAMN05421543_109118, A0A1I7JCZ3)
  5-enolpyruvoyl-6-hydroxy-2-succinyl-cyclohex-3-ene-1-carboxylate = (1R,6R)-6-hydroxy-2-succinyl-cyclohexa-2,4-diene-1-carboxylate + pyruvate [RHEA:25597]
Member: 1,4-dihydroxy-2-naphthoyl-CoA synthase (EC 4.1.3.36). Genes: menB (SAMN05421543_109122, A0A1I7JD29)
  2-succinylbenzoyl-CoA + H(+) = 1,4-dihydroxy-2-naphthoyl-CoA + H2O [RHEA:26562]
Other members. Genes: SAMN05421543_1138 (A0A1I7K0P0)

Pathway: menaquinone biosynthesis (quinol/quinone metabolism) in Paenalicyclobacillus macrosporangiidus.
